# Photosynthesis > calvin cycle > ribulose-1,5-bisphosphat carboxylase/oxygenase (RuBisCo) activity > RuBisCo regulation > lysine N-methyltransferase (RbcMT)

Organism: Beta vulgaris subsp. vulgaris
Source: MapMan bin assignment (MapMan store resource 534)

Genes assigned to this bin (2):
- bv9_206110_oaka
- bv6_153430_xikk

Identifier: 1.2.1.3.1
Parent bin: Photosynthesis > calvin cycle > ribulose-1,5-bisphosphat carboxylase/oxygenase (RuBisCo) activity > RuBisCo regulation
